One subsystem of EMBL GEMs Thermus islandicus DSM 21543, a genome-scale metabolic model of Thermus islandicus DSM 21543: 12 reactions and 19 genes.
The model file names no subsystems; reactions are grouped by the subsystem or pathway that their identifiers have in BiGG, VMH, KEGG or MetaCyc, so a group may be only a fragment of its pathway.

1. Oxoglutarate dehydrogenase (dihydrolipoamide S-succinyltransferase), EC 2.3.1.61
   CoA + S Succinyldihydrolipoamide -> Succinyl-CoA + Dihydrolipoamide  (cytosol)
   Genes: WP_022798910.1 or WP_022798930.1

2. Succinyl-CoA synthetase (ADP-forming), EC 6.2.1.5
   ATP + CoA + Succinate <-> ADP + Phosphate + Succinyl-CoA  (cytosol)
   Genes: WP_022797943.1 and WP_022797944.1

3. 2-Oxogluterate dehydrogenase, EC 2.3.1.61
   2-Oxoglutarate + CoA + NAD+ -> CO2 + NADH + Succinyl-CoA  (cytosol)
   Genes: (WP_022798909.1 and WP_022798929.1 and WP_022798930.1) or (WP_022798929.1 and WP_022798930.1 and WP_022798931.1)

4. Fumarate reductase
   Fumarate + Menaquinol 8 -> Menaquinone 8 + Succinate  (cytosol)
   Genes: WP_022798520.1 and WP_022798521.1 and WP_022798522.1 and WP_022798523.1

5. Fumarate reductase, EC 1.3.99.1
   2-Demethylmenaquinol 8 + Fumarate -> 2-Demethylmenaquinone 8 + Succinate  (cytosol)
   Genes: WP_022798520.1 and WP_022798521.1 and WP_022798522.1 and WP_022798523.1

6. Fumarase, EC 4.2.1.2
   Fumarate + H2O <-> L-Malate  (cytosol)
   Genes: WP_022798717.1

7. Malate dehydrogenase, EC 1.1.1.37
   L-Malate + NAD+ <-> H+ + NADH + Oxaloacetate  (cytosol)
   Genes: WP_022798179.1 or WP_022798858.1 or WP_022799399.1

8. Citrate synthase, EC 2.3.3.3
   Acetyl-CoA + H2O + Oxaloacetate -> Citrate + CoA + H+  (cytosol)
   Genes: WP_022797330.1

9. Aconitase, EC 4.2.1.3
   Citrate <-> Isocitrate  (cytosol)
   Genes: WP_022798003.1 or (WP_022799272.1 and WP_022799273.1)

10. Aconitase (half-reaction B, Isocitrate hydro-lyase), EC 4.2.1.3
   Cis-Aconitate + H2O <-> Isocitrate  (cytosol)
   Genes: WP_022798003.1

11. Aconitase (half-reaction A, Citrate hydro-lyase), EC 4.2.1.3
   Citrate <-> Cis-Aconitate + H2O  (cytosol)
   Genes: WP_022798003.1

12. Succinate dehydrogenase, EC 1.3.5.1
   FADH2 + Fumarate -> FAD + Succinate  (cytosol)
   Genes: WP_022798520.1 and WP_022798521.1 and WP_022798522.1 and WP_022798523.1

Subsystem: Citric Acid Cycle